Cytoskeleton organisation > actin and tubulin folding > CCT chaperonin folding complex
Spirodela polyrhiza, MapMan bin assignment (PLAZA 5.0)

Identifier: 20.3.1
Parent bin: Cytoskeleton organisation > actin and tubulin folding
Child terms with annotated genes: Cytoskeleton organisation > actin and tubulin folding > CCT chaperonin folding complex > subunit alpha (CCT1) (2); Cytoskeleton organisation > actin and tubulin folding > CCT chaperonin folding complex > subunit beta (CCT2) (1); Cytoskeleton organisation > actin and tubulin folding > CCT chaperonin folding complex > subunit gamma (CCT3) (1); Cytoskeleton organisation > actin and tubulin folding > CCT chaperonin folding complex > subunit delta (CCT4) (1); Cytoskeleton organisation > actin and tubulin folding > CCT chaperonin folding complex > subunit epsilon (CCT5) (1); Cytoskeleton organisation > actin and tubulin folding > CCT chaperonin folding complex > subunit zeta (CCT6) (1); Cytoskeleton organisation > actin and tubulin folding > CCT chaperonin folding complex > subunit eta (CCT7) (1); Cytoskeleton organisation > actin and tubulin folding > CCT chaperonin folding complex > subunit theta (CCT8) (1)

Cytoskeleton organisation > actin and tubulin folding > CCT chaperonin folding complex > subunit alpha (CCT1) (2):
Spipo31G0007000, Spipo6G0010100

Cytoskeleton organisation > actin and tubulin folding > CCT chaperonin folding complex > subunit beta (CCT2) (1):
Spipo3G0076900

Cytoskeleton organisation > actin and tubulin folding > CCT chaperonin folding complex > subunit gamma (CCT3) (1):
Spipo14G0033600

Cytoskeleton organisation > actin and tubulin folding > CCT chaperonin folding complex > subunit delta (CCT4) (1):
Spipo8G0059800

Cytoskeleton organisation > actin and tubulin folding > CCT chaperonin folding complex > subunit epsilon (CCT5) (1):
Spipo24G0021800

Cytoskeleton organisation > actin and tubulin folding > CCT chaperonin folding complex > subunit zeta (CCT6) (1):
Spipo4G0006400

Cytoskeleton organisation > actin and tubulin folding > CCT chaperonin folding complex > subunit eta (CCT7) (1):
- Spipo12G0008900

Cytoskeleton organisation > actin and tubulin folding > CCT chaperonin folding complex > subunit theta (CCT8) (1):
Spipo3G0084700
